Organism: Beta vulgaris subsp. vulgaris
Source: MapMan bin assignment (MapMan store resource 534)

Genes assigned to this bin (7):
bv9_208470_rzju, bv3_058880_qwfd, bv4_075700_szym, bv4_092240_ypma, bv6_155100_mgkc, bv5_119070_mtnz, bv6_128080_actu

MapMan bin: Cytoskeleton organisation > microfilament network > actin polymerisation > formin actin filament elongation factor activities > group-I formin
Identifier: 20.2.2.6.1
Parent bin: Cytoskeleton organisation > microfilament network > actin polymerisation > formin actin filament elongation factor activities
